Organism: Sisymbrium irio
Source: PlantRegMap
Method: promoter scan with the factor's binding motif, no further support

Genes with the motif in their promoter (398):
676793372 676706322 676703942 676736194 676714090 676776456 676767104 676751604 676780446 676706652 676719936 676754628 676763472 676792180 676788478 676794934 676768232 676714514 676711330 676708522 676774128 676720698 676788062 676783178 676708520
676791432 676759378 676772294 676776210 676766798 676700362 676700916 676784396 676706904 676718340 676736684 676714304 676712484 676783896 676706776 676714956 676707442 676786580 676713618 676779504 676784636 676713818 676711632 676788014 676742812
676777336 676748538 676763388 676779532 676703726 676774088 676710626 676788834 676765686 676783776 676719522 676725924 676745128 676701626 676750412 676712740 676706708 676755936 676777794 676763998 676730400 676744466 676778642 676774816 676714168
676755914 676706850 676703106 676738110 676712964 676746490 676719428 676713248 676714456 676767532 676760606 676739834 676719792 676749962 676701510 676788406 676744468 676714044 676792486 676756186 676780500 676709672 676759276 676716772 676777922
676777928 676771002 676762202 676754068 676735800 676705448 676727010 676786400 676721942 676716522 676793548 676750638 676713868 676722020 676792980 676793710 676719228 676786722 676791268 676744950 676730794 676719508 676749044 676734358 676784658
676778638 676697946 676708108 676762500 676732706 676760642 676746516 676773850 676783870 676764656 676706868 676770332 676767808 676775654 676750886 676714954 676724002 676770372 676698902 676750728 676790614 676785048 676790094 676704334 676789364
676763616 676738108 676785930 676740980 676776358 676761242 676722326 676783864 676739024 676706550 676708430 676708104 676702196 676729392 676732124 676710476 676784228 676722664 676736686 676762682 676791710 676736544 676758476 676701878 676715248
676719654 676767746 676755968 676725522 676702032 676770204 676773592 676712164 676747594 676769710 676774496 676762920 676781080 676719506 676712502 676698916 676750714 676738918 676722686 676727388 676750242 676722336 676728874 676738282 676754442
676738332 676713672 676704434 676736648 676719230 676721552 676742744 676756770 676751618 676794284 676744202 676728686 676745072 676731784 676705410 676747782 676705342 676737184 676772240 676759380 676729922 676699176 676748092 676777088 676703050
676729390 676787716 676781878 676744206 676778358 676786574 676735962 676747598 676720992 676767114 676743300 676732972 676729950 676713398 676778204 676792110 676702116 676709334 676765096 676770152 676734304 676756354 676786946 676785120 676726716
676777942 676789838 676703038 676765576 676717292 676721766 676741096 676728266 676711638 676724944 676748348 676726714 676763304 676787772 676777350 676793524 676750870 676729938 676759220 676698504 676791584 676742870 676707540 676766802 676777092
676707538 676771042 676783380 676726676 676745460 676787656 676757198 676731070 676772710 676712038 676732546 676741450 676740978 676747626 676790592 676753038 676719648 676774086 676764282 676747342 676759264 676788632 676701356 676753170 676747480
676780764 676744048 676731222 676729388 676717400 676736880 676722608 676729232 676786440 676741722 676733382 676759584 676703094 676698038 676698332 676702826 676711640 676704742 676784208 676793376 676763276 676720746 676737494 676767562 676703740
676700720 676786710 676729920 676783866 676766300 676761244 676747244 676722222 676735426 676771670 676721862 676707794 676715946 676761902 676752030 676767096 676706934 676704562 676788708 676794568 676784910 676710486 676768774 676770216 676705352
676712522 676706654 676704984 676729630 676770358 676791878 676761282 676758050 676701464 676785252 676773534 676759506 676708882 676763764 676709144 676745584 676703080 676724004 676715708 676788448 676761248 676738646 676773716 676791708 676714076
676721768 676722600 676701322 676720636 676771200 676713840 676730294 676768552 676739470 676749080 676738312 676771672 676731664 676771908 676768006 676707058 676755966 676735446 676733904 676703244 676764286 676704714 676708954

Regulon: 676717716 targets
